A KEGG organism pathway
Organism: Collinsella sp. zg1085 (Prokaryotes > Bacteria > Actinomycetota > Collinsella)
The steps and any description are KEGG's general ones. This genome's genes are matched to them by orthology.

## Reactions
3-Methyl-2-oxobutanoic acid => L-Valine. L-Valine + 2-Oxoglutarate <=> 3-Methyl-2-oxobutanoic acid + L-Glutamate (R01214, EC 2.6.1.42). Catalysed by branched-chain amino acid aminotransferase: KPC83_00385.
(S)-3-Methyl-2-oxopentanoic acid => L-Isoleucine. L-Isoleucine + 2-Oxoglutarate <=> (S)-3-Methyl-2-oxopentanoic acid + L-Glutamate (R02199, EC 2.6.1.42). Catalysed by branched-chain amino acid aminotransferase: KPC83_00385.
3-Methyl-2-oxobutanoic acid <=> L-Valine. L-Valine + Pyruvate <=> 3-Methyl-2-oxobutanoic acid + L-Alanine (R01215, EC 2.6.1.66). Catalysed by alanine-synthesizing transaminase: KPC83_05235.
L-Leucine <=> 4-Methyl-2-oxopentanoate. L-Leucine + 2-Oxoglutarate <=> 4-Methyl-2-oxopentanoate + L-Glutamate (R01090, EC 2.6.1.42). Catalysed by branched-chain amino acid aminotransferase: KPC83_00385.

The pathway described above: Valine, leucine and isoleucine biosynthesis - Collinsella sp. zg1085
KEGG pathway coll00290
Class: Metabolism > Amino acid metabolism
